Organism: Corynebacterium frankenforstense DSM 45800. Proteins placed by automatic annotation (unreviewed entries).

Sub-pathway: D-glyceraldehyde 3-phosphate and acetaldehyde from 2-deoxy-alpha-D-ribose 1-phosphate
Step 2 of 2: deoxyribose-phosphate aldolase (EC 4.1.2.4). Genes: deoC (CFRA_01795, A0A1L7CQU7)
  2-deoxy-D-ribose 5-phosphate = D-glyceraldehyde 3-phosphate + acetaldehyde [RHEA:12821]

Pathway: 2-deoxy-D-ribose 1-phosphate degradation (carbohydrate degradation) in Corynebacterium frankenforstense DSM 45800.
